Glycerol degradation via glycerol kinase pathway in Mucor plumbeus

Class: Polyol metabolism. Proteins placed by automatic annotation (unreviewed entries).

Sub-pathway: sn-glycerol 3-phosphate from glycerol
Step 1 of 1: glycerol kinase (EC 2.7.1.30). Genes: INT46_011353 (A0A8H7QJC8), INT46_006758 (A0A8H7VGE6)
  glycerol + ATP = sn-glycerol 3-phosphate + ADP + H(+) [RHEA:21644]

Not placed at a step:
Other members. Genes: INT46_002265 (A0A8H7RM88), INT46_010909 (A0A8H7URJ8)
